Amino acid metabolism > biosynthesis > pyruvate family > pyruvate-derived amino acids > leucine > 3-isopropylmalate dehydrogenase
Salvia bowleyana, MapMan bin assignment (PLAZA 5.0)

Identifier: 4.1.3.2.5.3
Parent bin: Amino acid metabolism > biosynthesis > pyruvate family > pyruvate-derived amino acids > leucine

Genes assigned to this bin (1):
- SalBow7G1960
